Organism: Phocicoccus pinnipedialis. Proteins placed by automatic annotation (unreviewed entries).

Sub-pathway: 5-phospho-alpha-D-ribose 1-diphosphate from D-ribose 5-phosphate (route I)
Step 1 of 1: ribose-phosphate diphosphokinase (EC 2.7.6.1). Genes: prs (JEOPIN946_00146, A0A6V7R501)
  D-ribose 5-phosphate + ATP = 5-phospho-alpha-D-ribose 1-diphosphate + AMP + H(+) [RHEA:15609]

Not placed at a step:
Member: phosphopentomutase (EC 5.4.2.7). Genes: deoB (JEOPIN946_01097, A0A6V7RDD6)
  alpha-D-ribose 1-phosphate = D-ribose 5-phosphate [RHEA:18793]
  2-deoxy-alpha-D-ribose 1-phosphate = 2-deoxy-D-ribose 5-phosphate [RHEA:27658]

Pathway: 5-phospho-alpha-D-ribose 1-diphosphate biosynthesis (metabolic intermediate biosynthesis) in Phocicoccus pinnipedialis.
